Organism: Calamus simplicifolius
Source: MapMan bin assignment (PLAZA 5.0)

Genes assigned to this bin (1):
- CALSI_Maker00025100

MapMan bin: Lipid metabolism > fatty acid biosynthesis > endoplasmic reticulum-localized fatty acid elongase (FAE) system > very long chain fatty acid elongation > catalytic protein (CER2)
Identifier: 5.1.6.2.1
Parent bin: Lipid metabolism > fatty acid biosynthesis > endoplasmic reticulum-localized fatty acid elongase (FAE) system > very long chain fatty acid elongation
